Pathway: Propanoate metabolism - Blattabacterium sp. BPLAN (Periplaneta americana)
KEGG pathway bpi00640
Organism: Blattabacterium sp. BPLAN (Periplaneta americana) (Prokaryotes > Bacteria > Bacteroidota > Blattabacterium)
The steps and any description are KEGG's general ones. This genome's genes are matched to them by orthology.
Class: Metabolism > Carbohydrate metabolism

[Reactions]
- Enzyme N6-(dihydrolipoyl)lysine => Enzyme N6-(lipoyl)lysine. Enzyme N6-(dihydrolipoyl)lysine + NAD+ <=> Enzyme N6-(lipoyl)lysine + NADH + H+ (R07618, EC 1.8.1.4). Catalysed by dihydrolipoyl dehydrogenase: lpdA (BPLAN_421), lpdA (BPLAN_486).
- Acetyl-CoA => Malonyl-CoA. ATP + Acetyl-CoA + HCO3- <=> ADP + Orthophosphate + Malonyl-CoA (R00742, EC 6.4.1.2). Catalysed by acetyl-CoA carboxylase, biotin carboxylase subunit: accC (BPLAN_123); acetyl-CoA carboxylase carboxyl transferase subunit alpha: accA (BPLAN_479); acetyl-CoA carboxylase carboxyl transferase subunit beta: accD (BPLAN_162); acetyl-CoA carboxylase biotin carboxyl carrier protein: accB (BPLAN_124).
- Succinate <=> Succinyl-CoA. ATP + Succinate + CoA <=> ADP + Orthophosphate + Succinyl-CoA (R00405, EC 6.2.1.5). Catalysed by succinyl-CoA synthetase alpha subunit: sucD (BPLAN_594); succinyl-CoA synthetase beta subunit: sucC (BPLAN_049).
